Nucleotide Salvage Pathway in Photobacterium gaetbulicola Gung47
Subsystem of EMBL GEMs Photobacterium gaetbulicola Gung47, a genome-scale metabolic model of Photobacterium gaetbulicola Gung47. It holds 129 reactions and 82 genes.
The model file names no subsystems; reactions are grouped by the subsystem or pathway that their identifiers have in BiGG, VMH, KEGG or MetaCyc, so a group may be only a fragment of its pathway.

1. 2',3'-cyclic-nucleotide phosphodiesterase (UMP) (periplasm) (23PDE2pp), EC 3.1.4.16
   2',3'-Cyclic UMP + H2O => 3'-UMP + H+  (periplasm)
   Genes: WP_044622033.1

2. 3'-nucleotidase (UMP) (periplasm) (3NTD2pp), EC 3.1.3.6
   3'-UMP + H2O => Phosphate + Uridine  (periplasm)
   Genes: WP_044622033.1

3. 2',3'-cyclic-nucleotide phosphodiesterase (CMP) (periplasm) (23PDE4pp), EC 3.1.4.16
   2',3'-Cyclic CMP + H2O => 3'-cmp + H+  (periplasm)
   Genes: WP_044622033.1

4. 3'-nucleotidase (CMP) (periplasm) (3NTD4pp), EC 3.1.3.6
   3'-cmp + H2O => Cytidine + Phosphate  (periplasm)
   Genes: WP_044622033.1

5. 2',3'-cyclic-nucleotide phosphodiesterase (AMP) (periplasm) (23PDE7pp), EC 3.1.4.16
   2',3'-Cyclic AMP + H2O => 3'-AMP + H+  (periplasm)
   Genes: WP_044622033.1

6. 3'-nucleotidase (AMP) (periplasm) (3NTD7pp), EC 3.1.3.6
   3'-AMP + H2O => Adenosine + Phosphate  (periplasm)
   Genes: WP_044622033.1

7. 2',3'-cyclic-nucleotide phosphodiesterase (GMP) (periplasm) (23PDE9pp), EC 3.1.4.16
   2',3'-Cyclic GMP + H2O => 3'-GMP + H+  (periplasm)
   Genes: WP_044622033.1

8. 3'-nucleotidase (GMP) (periplasm) (3NTD9pp), EC 3.1.3.6
   3'-GMP + H2O => Guanosine + Phosphate  (periplasm)
   Genes: WP_044622033.1

9. Adenylate kinase (ADK1), EC 2.7.4.3
   AMP + ATP <=> 2 ADP  (cytosol)
   Genes: WP_039462932.1

10. Adentylate kinase (GTP) (ADK3), EC 2.7.4.4
   AMP + GTP <=> ADP + GDP  (cytosol)
   Genes: WP_039462932.1

11. Adenylate cyclase (ADNCYC), EC 4.6.1.1
   ATP => CAMP + Diphosphate  (cytosol)
   Genes: WP_044622156.1 or WP_044623770.1

12. 3',5'-cyclic-nucleotide phosphodiesterase (PDE1), EC 3.1.4.53
   CAMP + H2O => AMP + H+  (cytosol)
   Genes: WP_044621539.1 or WP_044623518.1 or WP_044624262.1

13. Ap4A synthetase (AP4AS), EC 2.7.7
   2 ATP + H+ => P1,P4-Bis(5'-adenosyl) tetraphosphate + Diphosphate  (cytosol)
   Genes: WP_044624200.1

14. Ap4A hydrolase (AP4AH), EC 3.6.1.41
   P1,P4-Bis(5'-adenosyl) tetraphosphate + H2O => 2 ADP + 2 H+  (cytosol)
   Genes: WP_044624304.1

15. ATP amine hydrolysis (spontaneous) (ATPHs), EC 3.5.4.18
   ATP + H+ + H2O => ITP + Ammonium  (cytosol)
   Genes: none (spontaneous)

16. Adentylate kinase (ITP) (ADK4)
   AMP + ITP <=> ADP + IDP  (cytosol)
   Genes: WP_039462932.1

17. Nucleoside-triphosphatase (ITP) (NTP10), EC 3.6.1.5
   H2O + ITP => H+ + IDP + Phosphate  (cytosol)
   Genes: WP_044622055.1 or WP_044624154.1

18. Nucleoside triphosphate pyrophosphorylase (itp) (NTPP9), EC 3.6.1.8
   H2O + ITP => H+ + IMP + Diphosphate  (cytosol)
   Genes: WP_044622483.1

19. 5'-nucleotidase (IMP) (NTD11), EC 3.1.3.5
   H2O + IMP => Inosine + Phosphate  (cytosol)
   Genes: WP_044622525.1 or WP_044622651.1

20. Insosine kinase (INSK), EC 2.7.1.73
   ATP + Inosine => ADP + H+ + IMP  (cytosol)
   Genes: WP_044622772.1

21. Purine-nucleoside phosphorylase (Inosine) (PUNP5), EC 2.4.2.15
   Inosine + Phosphate <=> Hypoxanthine + Alpha-D-Ribose 1-phosphate  (cytosol)
   Genes: WP_039469521.1 or WP_044621803.1

22. Hypoxanthine dehydrogenase (HXAND), EC 1.17.1.4
   H2O + Hypoxanthine + NAD+ => H+ + NADH + Xanthine  (cytosol)
   Genes: WP_044623705.1 or (WP_044621462.1 and WP_044621463.1) or (WP_044623699.1 and WP_044623701.1 and WP_082060644.1)

23. Purine-nucleoside phosphorylase (Xanthosine) (PUNP7), EC 2.4.2.1
   Phosphate + Xanthosine <=> Alpha-D-Ribose 1-phosphate + Xanthine  (cytosol)
   Genes: WP_039469521.1 or WP_044621803.1

24. Purine-nucleoside phosphorylase (Adenosine) (PUNP1), EC 2.4.2.1
   Adenosine + Phosphate <=> Adenine + Alpha-D-Ribose 1-phosphate  (cytosol)
   Genes: WP_039469521.1 or WP_044621803.1

25. Adenine deaminase (ADD), EC 3.5.4.2
   Adenine + H+ + H2O => Hypoxanthine + Ammonium  (cytosol)
   Genes: WP_044623146.1 or WP_044623238.1 or WP_044623926.1

26. Hypoxanthine phosphoribosyltransferase (Hypoxanthine) (HXPRT), EC 2.4.2.8
   Hypoxanthine + 5-Phospho-alpha-D-ribose 1-diphosphate => IMP + Diphosphate  (cytosol)
   Genes: WP_044622471.1 or WP_044624050.1

27. Purine-nucleoside phosphorylase (Deoxyinosine) (PUNP6), EC 2.4.2.4
   Deoxyinosine + Phosphate <=> 2-Deoxy-D-ribose 1-phosphate + Hypoxanthine  (cytosol)
   Genes: WP_039469521.1 or WP_044621803.1

28. Deoxyuridine phosphorylase (DURIPP), EC 2.4.2.4
   Deoxyuridine + Phosphate <=> 2-Deoxy-D-ribose 1-phosphate + Uracil  (cytosol)
   Genes: WP_039469521.1 or WP_044624158.1

29. Purine-nucleoside phosphorylase (Deoxyadenosine) (PUNP2), EC 2.4.2.1
   Deoxyadenosine + Phosphate <=> 2-Deoxy-D-ribose 1-phosphate + Adenine  (cytosol)
   Genes: WP_039469521.1 or WP_044621803.1

30. Purine-nucleoside phosphorylase (Deoxyguanosine) (PUNP4), EC 2.4.2.4
   Deoxyguanosine + Phosphate <=> 2-Deoxy-D-ribose 1-phosphate + Guanine  (cytosol)
   Genes: WP_039469521.1 or WP_044621803.1

31. Thymidine phosphorylase (TMDPP), EC 2.4.2.4
   Phosphate + Thymidine <=> 2-Deoxy-D-ribose 1-phosphate + Thymine  (cytosol)
   Genes: WP_044624158.1

32. Guanine deaminase (GUAD), EC 3.5.4.3
   Guanine + H+ + H2O => Ammonium + Xanthine  (cytosol)
   Genes: WP_044623692.1 or WP_044623707.1

33. Xanthine dehydrogenase (XAND), EC 1.17.1.4
   H2O + NAD+ + Xanthine => H+ + NADH + Urate  (cytosol)
   Genes: WP_044623705.1 or (WP_044621462.1 and WP_044621463.1) or (WP_044623699.1 and WP_044623701.1 and WP_082060644.1)

34. Xanthine phosphoribosyltransferase (XPPT), EC 2.4.2.8
   5-Phospho-alpha-D-ribose 1-diphosphate + Xanthine => Diphosphate + Xanthosine 5'-phosphate  (cytosol)
   Genes: WP_044624050.1

35. 5'-nucleotidase (XMP) (NTD10), EC 3.1.3.5
   H2O + Xanthosine 5'-phosphate => Phosphate + Xanthosine  (cytosol)
   Genes: WP_044621555.1 or WP_044622525.1 or WP_044622651.1

36. Guanine phosphoribosyltransferase (GUAPRT), EC 2.4.2.8
   Guanine + 5-Phospho-alpha-D-ribose 1-diphosphate => GMP + Diphosphate  (cytosol)
   Genes: WP_044622471.1 or WP_044624050.1

37. Guanylate kinase (GMP:ATP) (GK1), EC 2.7.4.8
   ATP + GMP <=> ADP + GDP  (cytosol)
   Genes: WP_039457196.1

38. 5'-nucleotidase (GMP) (NTD9), EC 3.1.3.5
   GMP + H2O => Guanosine + Phosphate  (cytosol)
   Genes: WP_044621555.1 or WP_044622525.1 or WP_044622651.1

39. Guanosine kinase (GSNK), EC 2.7.1.73
   ATP + Guanosine => ADP + GMP + H+  (cytosol)
   Genes: WP_044622772.1

40. Purine-nucleoside phosphorylase (Guanosine) (PUNP3), EC 2.4.2.15
   Guanosine + Phosphate <=> Guanine + Alpha-D-Ribose 1-phosphate  (cytosol)
   Genes: WP_039469521.1 or WP_044621803.1

41. Pyrimidine-nucleoside phosphorylase (uracil) (PYNP2r), EC 2.4.2.3
   Phosphate + Uridine <=> Alpha-D-Ribose 1-phosphate + Uracil  (cytosol)
   Genes: WP_044623778.1

42. Uracil phosphoribosyltransferase (UPPRT), EC 2.4.2.9
   5-Phospho-alpha-D-ribose 1-diphosphate + Uracil => Diphosphate + UMP  (cytosol)
   Genes: WP_044622620.1

43. 5'-nucleotidase (UMP) (NTD2), EC 3.1.3.5
   H2O + UMP => Phosphate + Uridine  (cytosol)
   Genes: WP_044621555.1 or WP_044622151.1 or WP_044622525.1 or WP_044622651.1 or WP_044624079.1

44. Uridine kinase (GTP:Uridine) (URIK2), EC 2.7.1.48
   GTP + Uridine => GDP + H+ + UMP  (cytosol)
   Genes: WP_044623812.1

45. UMP kinase (UMPK), EC 2.7.4.4
   ATP + UMP <=> ADP + UDP  (cytosol)
   Genes: WP_039458268.1 or WP_039468056.1

46. Adenine phosphoribosyltransferase (ADPT), EC 2.4.2.8
   Adenine + 5-Phospho-alpha-D-ribose 1-diphosphate => AMP + Diphosphate  (cytosol)
   Genes: WP_044622765.1

47. Cytosine deaminase (CSND), EC 3.5.4.1
   Cytosine + H+ + H2O => Ammonium + Uracil  (cytosol)
   Genes: WP_044621202.1

48. Cytidylate kinase (CMP) (CYTK1), EC 2.7.4.25
   ATP + CMP <=> ADP + CDP  (cytosol)
   Genes: WP_039468056.1

49. Nucleoside-diphosphate kinase (ATP:CDP) (NDPK3), EC 2.7.4.6
   ATP + CDP <=> ADP + CTP  (cytosol)
   Genes: WP_039462932.1 or WP_044624093.1

50. Nucleoside-triphosphatase (CTP) (NTP5), EC 3.6.1.5
   CTP + H2O => CDP + H+ + Phosphate  (cytosol)
   Genes: WP_044622055.1

51. Ribonucleoside-diphosphate reductase (CDP) (RNDR3), EC 1.17.4.1
   CDP + Reduced thioredoxin => DCDP + H2O + Oxidized thioredoxin  (cytosol)
   Genes: WP_039468439.1 or WP_044620582.1 or WP_044623189.1 or (WP_044623852.1 and WP_044623853.1) or (WP_039468439.1 and WP_044623852.1 and WP_044623853.1) or (WP_044620582.1 and WP_044623852.1 and WP_044623853.1)

52. Cytidylate kinase (dCMP) (CYTK2), EC 2.7.4.25
   ATP + DCMP <=> ADP + DCDP  (cytosol)
   Genes: WP_039468056.1

53. Nucleoside-diphosphate kinase (ATP:dCDP) (NDPK7), EC 2.7.4.6
   ATP + DCDP <=> ADP + DCTP  (cytosol)
   Genes: WP_039462932.1 or WP_044624093.1

54. DCTP deaminase (DCTPD), EC 3.5.4.13
   DCTP + H+ + H2O => DUTP + Ammonium  (cytosol)
   Genes: WP_039458964.1

55. Nucleoside-diphosphate kinase (ATP:dUDP) (NDPK6), EC 2.7.4.6
   ATP + DUDP <=> ADP + DUTP  (cytosol)
   Genes: WP_039462932.1 or WP_044624093.1

56. Nucleoside triphosphate pyrophosphorylase (dctp) (NTPP3), EC 3.6.1.65
   DCTP + H2O => DCMP + H+ + Diphosphate  (cytosol)
   Genes: WP_044622520.1 or WP_082060657.1

57. 5'-nucleotidase (dCMP) (NTD3), EC 3.1.3.89
   DCMP + H2O => Deoxycytidine + Phosphate  (cytosol)
   Genes: WP_039467675.1 or WP_044621555.1 or WP_044622525.1 or WP_044622651.1

58. Deoxycytidine deaminase (DCYTD), EC 3.5.4.5
   Deoxycytidine + H+ + H2O => Deoxyuridine + Ammonium  (cytosol)
   Genes: WP_044623277.1

59. Deoxyuridine kinase (ATP:Deoxyuridine) (DURIK1), EC 2.7.1.21
   ATP + Deoxyuridine => ADP + DUMP + H+  (cytosol)
   Genes: WP_044622819.1

60. 5'-nucleotidase (dUMP) (NTD1), EC 3.1.3.89
   DUMP + H2O => Deoxyuridine + Phosphate  (cytosol)
   Genes: WP_039467675.1 or WP_044621555.1 or WP_044622151.1 or WP_044622525.1 or WP_044622651.1 or WP_044624079.1

61. Thymidylate synthase (TMDS), EC 2.1.1.45
   DUMP + 5,10-Methylenetetrahydrofolate => 7,8-Dihydrofolate + DTMP  (cytosol)
   Genes: WP_044621356.1 or WP_044624191.1

62. DTMP kinase (DTMPK), EC 2.7.4.9
   ATP + DTMP <=> ADP + DTDP  (cytosol)
   Genes: WP_044623801.1

63. Nucleoside-diphosphate kinase (ATP:dTDP) (NDPK4), EC 2.7.4.6
   ATP + DTDP <=> ADP + DTTP  (cytosol)
   Genes: WP_039462932.1 or WP_044624093.1

64. Nucleoside triphosphate pyrophosphorylase (dttp) (NTPP7), EC 3.6.1.19
   DTTP + H2O => DTMP + H+ + Diphosphate  (cytosol)
   Genes: WP_044622520.1

65. 5'-nucleotidase (dTMP) (NTD5), EC 3.1.3.89
   DTMP + H2O => Phosphate + Thymidine  (cytosol)
   Genes: WP_039467675.1 or WP_044621555.1 or WP_044622151.1 or WP_044622525.1 or WP_044622651.1 or WP_044624079.1

66. Thymidine kinase (ATP:thymidine) (TMDK1), EC 2.7.1.21
   ATP + Thymidine => ADP + DTMP + H+  (cytosol)
   Genes: WP_044622819.1

67. Uridylate kinase (dUMP) (URIDK2r), EC 2.7.4.9
   ATP + DUMP <=> ADP + DUDP  (cytosol)
   Genes: WP_039458268.1

68. Nucleoside triphosphate pyrophosphorylase (ctp) (NTPP4), EC 3.6.1.8
   CTP + H2O => CMP + H+ + Diphosphate  (cytosol)
   Genes: WP_044622520.1 or WP_082060657.1

69. Ribonucleoside triphosphate reductase  CTP (RNTR3), EC 1.17.4.2
   CTP + Reduced thioredoxin => DCTP + H2O + Oxidized thioredoxin  (cytosol)
   Genes: WP_044620849.1

70. Ribonucleoside-triphosphate reductase (CTP) (flavodoxin) (RNTR3c)
   CTP + Flavodoxin (reduced) - obsolete => DCTP + H2O + Flavodoxin (oxidized) - obsolete  (cytosol)
   Genes: (WP_039462903.1 and WP_044620849.1) or (WP_044620849.1 and WP_044624203.1) or (WP_039462903.1 and WP_044620849.1 and WP_044620850.1 and WP_044622344.1) or (WP_044620849.1 and WP_044620850.1 and WP_044622344.1 and WP_044624203.1)

71. Ribonucleoside-triphosphate reductase (CTP) (flavodoxin) (RNTR3c2)
   CTP + 2 Flavodoxin reduced + 2 H+ => DCTP + 2 Flavodoxin semi oxidized + H2O  (cytosol)
   Genes: (WP_039462903.1 and WP_044620849.1) or (WP_044620849.1 and WP_044624203.1) or (WP_039462903.1 and WP_044620849.1 and WP_044620850.1 and WP_044622344.1) or (WP_044620849.1 and WP_044620850.1 and WP_044622344.1 and WP_044624203.1)

72. Diguanylate cyclase (DGUNC)
   2 GTP => 2 Diphosphate + Cyclic diguanosine monophosphate  (cytosol)
   Genes: WP_044621211.1 or WP_044621641.1 or WP_044622447.1 or WP_044623268.1 or WP_044623598.1 or WP_044623881.1 or WP_044623991.1 or WP_044624165.1 or WP_052829607.1 or WP_052829744.1 or WP_052829855.1 or WP_082060436.1 or WP_082060694.1

73. GTP diphosphohydrolase (GTPH1), EC 3.6.1.5
   GTP + 2 H2O => GMP + 2 H+ + 2 Phosphate  (cytosol)
   Genes: WP_044621141.1

74. GTP amine hydrolysis (spontaneous) (GTPHs)
   GTP + H+ + H2O => Ammonium + XTP  (cytosol)
   Genes: none (spontaneous)

75. Nucleoside triphosphate pyrophosphorylase (xtp) (NTPP11), EC 3.6.1.66
   H2O + XTP => H+ + Diphosphate + Xanthosine 5'-phosphate  (cytosol)
   Genes: WP_044622483.1

76. Linear diguanylate phosphodiesterase (LDGUNPD)
   H2O + 5-Phosphoguanylyl(3->5)guanosine => 2 GMP + H+  (cytosol)

77. Malonic semialdehyde reductase (MSAR), EC 1.1.1.298
   H+ + Malonate semialdehyde + NADPH => 3-Hydroxypropanoate + NADP+  (cytosol)
   Genes: WP_044621654.1

78. Nucleoside-diphosphate kinase (ATP:GDP) (NDPK1), EC 2.7.4.6
   ATP + GDP <=> ADP + GTP  (cytosol)
   Genes: WP_039462932.1 or WP_044624093.1

79. Nucleoside-diphosphate kinase (ATP:UDP) (NDPK2), EC 2.7.4.6
   ATP + UDP <=> ADP + UTP  (cytosol)
   Genes: WP_039462932.1 or WP_044624093.1

80. Nucleoside triphosphate pyrophosphorylase (utp) (NTPP8), EC 3.6.1.8
   H2O + UTP => H+ + Diphosphate + UMP  (cytosol)
   Genes: WP_044622520.1

81. Ribonucleoside triphosphate reductase  UTP (RNTR4), EC 1.17.4.2
   Reduced thioredoxin + UTP => DUTP + H2O + Oxidized thioredoxin  (cytosol)
   Genes: WP_044620849.1

82. Ribonucleoside-triphosphate reductase (UTP) (flavodoxin) (RNTR4c)
   UTP + Flavodoxin (reduced) - obsolete => DUTP + H2O + Flavodoxin (oxidized) - obsolete  (cytosol)
   Genes: (WP_039462903.1 and WP_044620849.1) or (WP_044620849.1 and WP_044624203.1) or (WP_039462903.1 and WP_044620849.1 and WP_044620850.1 and WP_044622344.1) or (WP_044620849.1 and WP_044620850.1 and WP_044622344.1 and WP_044624203.1)

83. Ribonucleoside-triphosphate reductase (UTP) (flavodoxin) (RNTR4c2)
   2 Flavodoxin reduced + 2 H+ + UTP => DUTP + 2 Flavodoxin semi oxidized + H2O  (cytosol)
   Genes: (WP_039462903.1 and WP_044620849.1) or (WP_044620849.1 and WP_044624203.1) or (WP_039462903.1 and WP_044620849.1 and WP_044620850.1 and WP_044622344.1) or (WP_044620849.1 and WP_044620850.1 and WP_044622344.1 and WP_044624203.1)

84. Nicotinate-nucleotide adenylyltransferase (NNATr), EC 2.7.7.18
   ATP + H+ + Nicotinate D-ribonucleotide <=> Deamino-NAD+ + Diphosphate  (cytosol)

85. 5'-nucleotidase (XMP) (NTD10pp), EC 3.1.3.5
   H2O + Xanthosine 5'-phosphate => Phosphate + Xanthosine  (periplasm)
   Genes: WP_044622651.1

86. 5'-nucleotidase (IMP) (NTD11pp), EC 3.1.3.5
   H2O + IMP => Inosine + Phosphate  (periplasm)
   Genes: WP_044622651.1

87. 5'-nucleotidase (dIMP) (periplasm) (NTD12pp)
   DIMP + H2O => Deoxyinosine + Phosphate  (periplasm)
   Genes: WP_044622651.1

88. 5'-nucleotidase (dUMP) (NTD1pp), EC 3.1.3.89
   DUMP + H2O => Deoxyuridine + Phosphate  (periplasm)
   Genes: WP_044622651.1

89. 5'-nucleotidase (UMP) (NTD2pp), EC 3.1.3.5
   H2O + UMP => Phosphate + Uridine  (periplasm)
   Genes: WP_044622651.1

90. 5'-nucleotidase (dCMP) (NTD3pp), EC 3.1.3.89
   DCMP + H2O => Deoxycytidine + Phosphate  (periplasm)
   Genes: WP_044622651.1

91. 5'-nucleotidase (CMP) (NTD4), EC 3.1.3.91
   CMP + H2O => Cytidine + Phosphate  (cytosol)
   Genes: WP_044621555.1 or WP_044622525.1 or WP_044622651.1

92. Cytidine deaminase (CYTD), EC 3.5.4.5
   Cytidine + H+ + H2O => Ammonium + Uridine  (cytosol)
   Genes: WP_044623277.1

93. Cytidine kinase (GTP) (CYTDK2), EC 2.7.1.48
   Cytidine + GTP => CMP + GDP + H+  (cytosol)
   Genes: WP_044623812.1

94. 5'-nucleotidase (CMP) (NTD4pp), EC 3.1.3.91
   CMP + H2O => Cytidine + Phosphate  (periplasm)
   Genes: WP_044622651.1

95. 5'-nucleotidase (dTMP) (NTD5pp), EC 3.1.3.89
   DTMP + H2O => Phosphate + Thymidine  (periplasm)
   Genes: WP_044622651.1

96. 5'-nucleotidase (dAMP) (NTD6pp), EC 3.1.3.89
   DAMP + H2O => Deoxyadenosine + Phosphate  (periplasm)
   Genes: WP_044622651.1

97. 5'-nucleotidase (AMP) (NTD7), EC 3.1.3.5
   AMP + H2O => Adenosine + Phosphate  (cytosol)
   Genes: WP_044621555.1 or WP_044622525.1 or WP_044622651.1

98. Adenosine deaminase (ADA), EC 3.5.4.4
   Adenosine + H+ + H2O => Inosine + Ammonium  (cytosol)
   Genes: WP_044620775.1 or WP_044620871.1

99. Adenosine kinase (ADNK1), EC 2.7.1.74
   Adenosine + ATP => ADP + AMP + H+  (cytosol)
   Genes: WP_039462932.1

100. 5'-nucleotidase (AMP) (NTD7pp), EC 3.1.3.5
   AMP + H2O => Adenosine + Phosphate  (periplasm)
   Genes: WP_044622651.1

101. 5'-nucleotidase (dGMP) (NTD8pp), EC 3.1.3.89
   DGMP + H2O => Deoxyguanosine + Phosphate  (periplasm)
   Genes: WP_044622651.1

102. 5'-nucleotidase (GMP) (NTD9pp), EC 3.1.3.5
   GMP + H2O => Guanosine + Phosphate  (periplasm)
   Genes: WP_044622651.1

103. Nucleoside-triphosphatase (GTP) (NTP3), EC 3.6.5.6
   GTP + H2O => GDP + H+ + Phosphate  (cytosol)
   Genes: WP_044622055.1

104. Nucleoside triphosphate pyrophosphorylase (gtp) (NTPP2), EC 3.6.1.8
   GTP + H2O => GMP + H+ + Diphosphate  (cytosol)
   Genes: WP_044622451.1 or WP_044622520.1

105. Nucleoside triphosphate pyrophosphorylase (atp) (NTPP6), EC 3.6.1.8
   ATP + H2O => AMP + H+ + Diphosphate  (cytosol)
   Genes: WP_044622520.1

106. Nucleoside triphosphate tripolyhydrolase (NTPTP2)
   GTP + H2O => Guanosine + Inorganic triphosphate  (cytosol)
   Genes: WP_044623900.1

107. Pyruvate kinase(2) (PYK2), EC 2.7.1.40
   H+ + Phosphoenolpyruvate + UDP => Pyruvate + UTP  (cytosol)

108. Ribonucleoside-diphosphate reductase (ADP) (RNDR1), EC 1.17.4.1
   ADP + Reduced thioredoxin => DADP + H2O + Oxidized thioredoxin  (cytosol)
   Genes: WP_039468439.1 or WP_044620582.1 or WP_044623189.1 or (WP_044623852.1 and WP_044623853.1) or (WP_039468439.1 and WP_044623852.1 and WP_044623853.1) or (WP_044620582.1 and WP_044623852.1 and WP_044623853.1)

109. Deoxyadenylate kinase (DADK), EC 2.7.4.3
   ATP + DAMP <=> ADP + DADP  (cytosol)
   Genes: WP_039462932.1 or WP_044624270.1

110. Nucleoside-diphosphate kinase (ATP:dADP) (NDPK8), EC 2.7.4.6
   ATP + DADP <=> ADP + DATP  (cytosol)
   Genes: WP_039462932.1 or WP_044624093.1

111. DATP amine hydrolysis (spontaneous) (DATPHs)
   DATP + H+ + H2O => DITP + Ammonium  (cytosol)
   Genes: none (spontaneous)

112. Nucleoside triphosphate pyrophosphorylase (ditp) (NTPP10), EC 3.6.1.66
   DITP + H2O => DIMP + H+ + Diphosphate  (cytosol)
   Genes: WP_044622483.1

113. 5'-nucleotidase (dIMP) (NTD12)
   DIMP + H2O => Deoxyinosine + Phosphate  (cytosol)
   Genes: WP_039467675.1 or WP_044622525.1

114. Nucleoside triphosphate pyrophosphorylase (datp) (NTPP5), EC 3.6.1.19
   DATP + H2O => DAMP + H+ + Diphosphate  (cytosol)
   Genes: WP_044622520.1

115. 5'-nucleotidase (dAMP) (NTD6), EC 3.1.3.89
   DAMP + H2O => Deoxyadenosine + Phosphate  (cytosol)
   Genes: WP_039467675.1 or WP_044621555.1 or WP_044622525.1 or WP_044622651.1

116. Deoxyadenosine deaminase (DADA), EC 3.5.4.4
   Deoxyadenosine + H+ + H2O => Deoxyinosine + Ammonium  (cytosol)
   Genes: WP_044620775.1 or WP_044620871.1

117. Ribonucleoside-diphosphate reductase (GDP) (RNDR2), EC 1.17.4.1
   GDP + Reduced thioredoxin => DGDP + H2O + Oxidized thioredoxin  (cytosol)
   Genes: WP_039468439.1 or WP_044620582.1 or WP_044623189.1 or (WP_044623852.1 and WP_044623853.1) or (WP_039468439.1 and WP_044623852.1 and WP_044623853.1) or (WP_044620582.1 and WP_044623852.1 and WP_044623853.1)

118. Deoxyguanylate kinase (dGMP:ATP) (DGK1), EC 2.7.4.8
   ATP + DGMP <=> ADP + DGDP  (cytosol)
   Genes: WP_039457196.1

119. Nucleoside-diphosphate kinase (ATP:dGDP) (NDPK5), EC 2.7.4.6
   ATP + DGDP <=> ADP + DGTP  (cytosol)
   Genes: WP_039462932.1 or WP_044624093.1

120. Nucleoside triphosphate pyrophosphorylase (dgtp) (NTPP1), EC 3.6.1.19
   DGTP + H2O => DGMP + H+ + Diphosphate  (cytosol)
   Genes: WP_044622451.1 or WP_044622520.1

121. 5'-nucleotidase (dGMP) (NTD8), EC 3.1.3.89
   DGMP + H2O => Deoxyguanosine + Phosphate  (cytosol)
   Genes: WP_039467675.1 or WP_044621555.1 or WP_044622525.1 or WP_044622651.1

122. Nucleoside triphosphate tripolyhydrolase (NTPTP1), EC 3.1.5.1
   DGTP + H2O => Deoxyguanosine + Inorganic triphosphate  (cytosol)
   Genes: WP_044623900.1

123. Ribonucleoside-diphosphate reductase (UDP) (RNDR4), EC 1.17.4.1
   Reduced thioredoxin + UDP => DUDP + H2O + Oxidized thioredoxin  (cytosol)
   Genes: WP_039468439.1 or WP_044620582.1 or WP_044623189.1 or (WP_044623852.1 and WP_044623853.1) or (WP_039468439.1 and WP_044623852.1 and WP_044623853.1) or (WP_044620582.1 and WP_044623852.1 and WP_044623853.1)

124. Ribonucleoside triphosphate reductase  ATP (RNTR1), EC 1.17.4.2
   ATP + Reduced thioredoxin => DATP + H2O + Oxidized thioredoxin  (cytosol)
   Genes: WP_044620849.1

125. Ribonucleoside-triphosphate reductase (ATP) (flavodoxin) (RNTR1c)
   ATP + Flavodoxin (reduced) - obsolete => DATP + H2O + Flavodoxin (oxidized) - obsolete  (cytosol)
   Genes: (WP_039462903.1 and WP_044620849.1) or (WP_044620849.1 and WP_044624203.1) or (WP_039462903.1 and WP_044620849.1 and WP_044620850.1 and WP_044622344.1) or (WP_044620849.1 and WP_044620850.1 and WP_044622344.1 and WP_044624203.1)

126. Ribonucleoside-triphosphate reductase (ATP) (flavodoxin) (RNTR1c2)
   ATP + 2 Flavodoxin reduced + 2 H+ => DATP + 2 Flavodoxin semi oxidized + H2O  (cytosol)
   Genes: (WP_039462903.1 and WP_044620849.1) or (WP_044620849.1 and WP_044624203.1) or (WP_039462903.1 and WP_044620849.1 and WP_044620850.1 and WP_044622344.1) or (WP_044620849.1 and WP_044620850.1 and WP_044622344.1 and WP_044624203.1)

127. Ribonucleoside triphosphate reductase  GTP (RNTR2), EC 1.17.4.2
   GTP + Reduced thioredoxin => DGTP + H2O + Oxidized thioredoxin  (cytosol)
   Genes: WP_044620849.1

128. Ribonucleoside-triphosphate reductase (GTP) (flavodoxin) (RNTR2c)
   GTP + Flavodoxin (reduced) - obsolete => DGTP + H2O + Flavodoxin (oxidized) - obsolete  (cytosol)
   Genes: (WP_039462903.1 and WP_044620849.1) or (WP_044620849.1 and WP_044624203.1) or (WP_039462903.1 and WP_044620849.1 and WP_044620850.1 and WP_044622344.1) or (WP_044620849.1 and WP_044620850.1 and WP_044622344.1 and WP_044624203.1)

129. Ribonucleoside-triphosphate reductase (GTP) (flavodoxin) (RNTR2c2)
   2 Flavodoxin reduced + GTP + 2 H+ => DGTP + 2 Flavodoxin semi oxidized + H2O  (cytosol)
   Genes: (WP_039462903.1 and WP_044620849.1) or (WP_044620849.1 and WP_044624203.1) or (WP_039462903.1 and WP_044620849.1 and WP_044620850.1 and WP_044622344.1) or (WP_044620849.1 and WP_044620850.1 and WP_044622344.1 and WP_044624203.1)

Genes: WP_044622033.1, WP_044620775.1, WP_044620871.1, WP_044623146.1, WP_044623238.1, WP_044623926.1, WP_039462932.1, WP_044622156.1, WP_044623770.1, WP_044622765.1, WP_044624304.1, WP_044624200.1, WP_044621202.1, WP_044623277.1, WP_044623812.1, WP_039468056.1, WP_044624270.1, WP_039458964.1, WP_039457196.1, WP_044621211.1, WP_044621641.1, WP_044622447.1, WP_044623268.1, WP_044623598.1, WP_044623881.1, WP_044623991.1, WP_044624165.1, WP_052829607.1, WP_052829744.1, WP_052829855.1, WP_082060436.1, WP_082060694.1, WP_044623801.1, WP_044622819.1, WP_039469521.1, WP_044624158.1, WP_044622772.1, WP_044621141.1, WP_044623692.1, WP_044623707.1, WP_044622471.1, WP_044624050.1, WP_044623705.1, WP_044621462.1, WP_044621463.1, WP_044623699.1, WP_044623701.1, WP_082060644.1, WP_044621654.1, WP_044624093.1, WP_039467675.1, WP_044621555.1, WP_044622151.1, WP_044622525.1, WP_044622651.1, WP_044624079.1, WP_044622055.1, WP_044624154.1, WP_044622451.1, WP_044622520.1, WP_044622483.1, WP_082060657.1, WP_044623900.1, WP_044621539.1, WP_044623518.1, WP_044624262.1, WP_044621803.1, WP_044623778.1, WP_039468439.1, WP_044620582.1, WP_044623189.1, WP_044623852.1, WP_044623853.1, WP_044620849.1, WP_039462903.1, WP_044624203.1, WP_044620850.1, WP_044622344.1, WP_044621356.1, WP_044624191.1, WP_039458268.1, WP_044622620.1